Peptidyl-diphthamide biosynthesis in Fusarium globosum

Class: Protein modification. Proteins placed by automatic annotation (unreviewed entries).

Member: 2-(3-amino-3-carboxypropyl)histidine synthase (EC 2.5.1.108). Genes: FGLOB1_4553 (A0A8H6DDB0)
  L-histidyl-[translation elongation factor 2] + S-adenosyl-L-methionine = 2-[(3S)-amino-3-carboxypropyl]-L-histidyl-[translation elongation factor 2] + S-methyl-5'-thioadenosine + H(+) [RHEA:36783]
Member: diphthine methyl ester synthase (EC 2.1.1.314). Genes: FGLOB1_11031 (A0A8H6D1A9)
  2-[(3S)-amino-3-carboxypropyl]-L-histidyl-[translation elongation factor 2] + 4 S-adenosyl-L-methionine = diphthine methyl ester-[translation elongation factor 2] + 4 S-adenosyl-L-homocysteine + 3 H(+) [RHEA:42652]
Member. Genes: FGLOB1_11096 (A0A8H6D1J5)
  [3Fe-4S](1+)-[protein] + Fe(2+)-[Dph3] = [3Fe-4S](0)-[protein] + Fe(3+)-[Dph3] [RHEA:71235]
  2 [3Fe-4S](0)-[protein] + 2 Fe(2+)-[Dph3] + NADH = 2 [4Fe-4S](1+)-[protein] + 2 [Dph3] + NAD(+) + H(+) [RHEA:71239]
Other members. Genes: FGLOB1_8591 (A0A8H5Y3D8), FGLOB1_3131 (A0A8H5YQ62)
